Organism: Panicum virgatum
Source: PlantRegMap (part 3 of 3)
Method: promoter motif matches that lie in conserved elements or pass the FunTFBS conservation filter

Targets with a motif in a conserved element, continued:
Pavir.6KG182300, Pavir.6KG183000, Pavir.6KG188300, Pavir.6KG193800, Pavir.6KG196100, Pavir.6KG205200, Pavir.6KG205300, Pavir.6KG206200, Pavir.6KG210500, Pavir.6KG223900, Pavir.6KG229600, Pavir.6KG241200, Pavir.6KG248300, Pavir.6KG249900, Pavir.6KG250700, Pavir.6KG253700, Pavir.6KG257000, Pavir.6KG258700, Pavir.6KG259700, Pavir.6KG262200, Pavir.6KG262900, Pavir.6KG269100, Pavir.6KG269200, Pavir.6KG270900, Pavir.6KG273300,
Pavir.6KG276100, Pavir.6KG277900, Pavir.6KG280100, Pavir.6KG293800, Pavir.6KG294800, Pavir.6KG296100, Pavir.6KG299000, Pavir.6KG299600, Pavir.6KG304800, Pavir.6KG306000, Pavir.6KG306100, Pavir.6KG309300, Pavir.6KG312400, Pavir.6KG313900, Pavir.6KG314100, Pavir.6KG316100, Pavir.6KG316200, Pavir.6KG317300, Pavir.6KG319000, Pavir.6KG322000, Pavir.6KG322200, Pavir.6KG322700, Pavir.6KG324500, Pavir.6KG325000, Pavir.6KG325400,
Pavir.6KG326100, Pavir.6KG326600, Pavir.6KG331500, Pavir.6KG333300, Pavir.6KG335500, Pavir.6KG335600, Pavir.6KG336100, Pavir.6KG337300, Pavir.6KG337400, Pavir.6KG338000, Pavir.6KG339100, Pavir.6KG342400, Pavir.6KG346000, Pavir.6KG352600, Pavir.6KG352700, Pavir.6KG353100, Pavir.6KG353200, Pavir.6KG354500, Pavir.6KG360900, Pavir.6KG362000, Pavir.6KG364000, Pavir.6KG368200, Pavir.6KG372600, Pavir.6KG374700, Pavir.6KG374800,
Pavir.6KG375200, Pavir.6KG376200, Pavir.6KG377400, Pavir.6KG379000, Pavir.6KG379800, Pavir.6KG383100, Pavir.6KG384100, Pavir.6KG384200, Pavir.6KG387700, Pavir.6KG392000, Pavir.6KG392100, Pavir.6KG400500, Pavir.6KG402400, Pavir.6KG403000, Pavir.6KG404000, Pavir.6KG405700, Pavir.6KG411800, Pavir.6KG411900, Pavir.6KG415000, Pavir.6KG415800, Pavir.6NG003400, Pavir.6NG011200, Pavir.6NG011300, Pavir.6NG011600, Pavir.6NG015000,
Pavir.6NG019200, Pavir.6NG020600, Pavir.6NG021600, Pavir.6NG024600, Pavir.6NG033500, Pavir.6NG033900, Pavir.6NG038600, Pavir.6NG040100, Pavir.6NG045300, Pavir.6NG046400, Pavir.6NG046700, Pavir.6NG046800, Pavir.6NG048900, Pavir.6NG052600, Pavir.6NG052700, Pavir.6NG055900, Pavir.6NG056000, Pavir.6NG056200, Pavir.6NG058400, Pavir.6NG065000, Pavir.6NG066400, Pavir.6NG073900, Pavir.6NG078900, Pavir.6NG085300, Pavir.6NG088600,
Pavir.6NG092100, Pavir.6NG096200, Pavir.6NG097200, Pavir.6NG098400, Pavir.6NG105900, Pavir.6NG111700, Pavir.6NG118900, Pavir.6NG119500, Pavir.6NG119800, Pavir.6NG120800, Pavir.6NG126700, Pavir.6NG129500, Pavir.6NG136400, Pavir.6NG138400, Pavir.6NG139500, Pavir.6NG139600, Pavir.6NG140700, Pavir.6NG145500, Pavir.6NG154200, Pavir.6NG158500, Pavir.6NG158700, Pavir.6NG160400, Pavir.6NG161600, Pavir.6NG164800, Pavir.6NG172700,
Pavir.6NG172900, Pavir.6NG181500, Pavir.6NG183400, Pavir.6NG194800, Pavir.6NG197500, Pavir.6NG203700, Pavir.6NG205000, Pavir.6NG205200, Pavir.6NG206100, Pavir.6NG213600, Pavir.6NG215700, Pavir.6NG218300, Pavir.6NG224100, Pavir.6NG230700, Pavir.6NG233800, Pavir.6NG235000, Pavir.6NG235800, Pavir.6NG238300, Pavir.6NG239400, Pavir.6NG240600, Pavir.6NG247500, Pavir.6NG247600, Pavir.6NG250200, Pavir.6NG250900, Pavir.6NG253600,
Pavir.6NG264800, Pavir.6NG265700, Pavir.6NG267900, Pavir.6NG269500, Pavir.6NG271600, Pavir.6NG273900, Pavir.6NG274700, Pavir.6NG279600, Pavir.6NG280100, Pavir.6NG281000, Pavir.6NG281500, Pavir.6NG283000, Pavir.6NG283200, Pavir.6NG283600, Pavir.6NG284300, Pavir.6NG296500, Pavir.6NG300200, Pavir.6NG300300, Pavir.6NG303000, Pavir.6NG303900, Pavir.6NG306300, Pavir.6NG306400, Pavir.6NG308100, Pavir.6NG308200, Pavir.6NG309500,
Pavir.6NG312700, Pavir.6NG314100, Pavir.6NG314200, Pavir.6NG314600, Pavir.6NG314700, Pavir.6NG316300, Pavir.6NG317000, Pavir.6NG317500, Pavir.6NG317600, Pavir.6NG321700, Pavir.6NG321800, Pavir.6NG322200, Pavir.6NG326400, Pavir.6NG327200, Pavir.6NG329500, Pavir.6NG335900, Pavir.6NG337600, Pavir.6NG338400, Pavir.6NG341200, Pavir.6NG341600, Pavir.6NG342100, Pavir.6NG351500, Pavir.6NG352900, Pavir.6NG353100, Pavir.6NG353400,
Pavir.6NG356200, Pavir.6NG357500, Pavir.6NG359400, Pavir.6NG360300, Pavir.6NG362000, Pavir.6NG365000, Pavir.6NG365800, Pavir.7KG000300, Pavir.7KG002400, Pavir.7KG004400, Pavir.7KG020600, Pavir.7KG022100, Pavir.7KG044200, Pavir.7KG045900, Pavir.7KG049900, Pavir.7KG059000, Pavir.7KG059800, Pavir.7KG072500, Pavir.7KG076600, Pavir.7KG080700, Pavir.7KG082000, Pavir.7KG083700, Pavir.7KG083800, Pavir.7KG103000, Pavir.7KG105900,
Pavir.7KG122800, Pavir.7KG126500, Pavir.7KG130900, Pavir.7KG131100, Pavir.7KG133800, Pavir.7KG135400, Pavir.7KG139900, Pavir.7KG140200, Pavir.7KG145200, Pavir.7KG146900, Pavir.7KG151000, Pavir.7KG152800, Pavir.7KG154800, Pavir.7KG156600, Pavir.7KG157400, Pavir.7KG158400, Pavir.7KG158500, Pavir.7KG159800, Pavir.7KG161100, Pavir.7KG162700, Pavir.7KG162800, Pavir.7KG168200, Pavir.7KG168300, Pavir.7KG171900, Pavir.7KG172700,
Pavir.7KG175400, Pavir.7KG175900, Pavir.7KG176500, Pavir.7KG178600, Pavir.7KG187400, Pavir.7KG193700, Pavir.7KG200200, Pavir.7KG201000, Pavir.7KG201300, Pavir.7KG206400, Pavir.7KG206500, Pavir.7KG212100, Pavir.7KG212200, Pavir.7KG214900, Pavir.7KG220000, Pavir.7KG223000, Pavir.7KG225000, Pavir.7KG230400, Pavir.7KG231500, Pavir.7KG234700, Pavir.7KG238400, Pavir.7KG245600, Pavir.7KG245700, Pavir.7KG246400, Pavir.7KG253900,
Pavir.7KG254900, Pavir.7KG256700, Pavir.7KG257700, Pavir.7KG258400, Pavir.7KG259900, Pavir.7KG260700, Pavir.7KG264900, Pavir.7KG265000, Pavir.7KG265100, Pavir.7KG274200, Pavir.7KG274900, Pavir.7KG275100, Pavir.7KG276600, Pavir.7KG277600, Pavir.7KG279700, Pavir.7KG284100, Pavir.7KG286700, Pavir.7KG288800, Pavir.7KG290800, Pavir.7KG294200, Pavir.7KG299000, Pavir.7KG306000, Pavir.7KG306300, Pavir.7KG306400, Pavir.7KG307200,
Pavir.7KG309700, Pavir.7KG311200, Pavir.7KG313800, Pavir.7KG317100, Pavir.7KG319900, Pavir.7KG322200, Pavir.7KG323200, Pavir.7KG323900, Pavir.7KG329800, Pavir.7KG330300, Pavir.7KG331000, Pavir.7KG333300, Pavir.7KG334000, Pavir.7KG347700, Pavir.7KG349200, Pavir.7KG350400, Pavir.7KG353200, Pavir.7KG354100, Pavir.7KG355300, Pavir.7KG356900, Pavir.7KG360600, Pavir.7KG365200, Pavir.7KG365300, Pavir.7KG367000, Pavir.7KG367700,
Pavir.7KG371300, Pavir.7KG371600, Pavir.7KG373100, Pavir.7KG374900, Pavir.7KG379700, Pavir.7KG379800, Pavir.7KG379900, Pavir.7KG380000, Pavir.7KG394500, Pavir.7KG395200, Pavir.7KG404400, Pavir.7KG405500, Pavir.7KG405600, Pavir.7KG405900, Pavir.7KG410500, Pavir.7KG412600, Pavir.7KG416900, Pavir.7KG424700, Pavir.7KG425000, Pavir.7KG425100, Pavir.7KG431800, Pavir.7NG010900, Pavir.7NG011000, Pavir.7NG011500, Pavir.7NG019300,
Pavir.7NG020400, Pavir.7NG025000, Pavir.7NG029600, Pavir.7NG030300, Pavir.7NG037400, Pavir.7NG039200, Pavir.7NG047100, Pavir.7NG053600, Pavir.7NG054500, Pavir.7NG062100, Pavir.7NG087900, Pavir.7NG088000, Pavir.7NG093300, Pavir.7NG096300, Pavir.7NG099400, Pavir.7NG102700, Pavir.7NG102800, Pavir.7NG106900, Pavir.7NG108600, Pavir.7NG113400, Pavir.7NG113500, Pavir.7NG113600, Pavir.7NG113900, Pavir.7NG120500, Pavir.7NG127300,
Pavir.7NG134900, Pavir.7NG140400, Pavir.7NG143500, Pavir.7NG143800, Pavir.7NG144200, Pavir.7NG163300, Pavir.7NG168100, Pavir.7NG169200, Pavir.7NG169400, Pavir.7NG178000, Pavir.7NG184300, Pavir.7NG185000, Pavir.7NG189100, Pavir.7NG190900, Pavir.7NG192800, Pavir.7NG193100, Pavir.7NG205000, Pavir.7NG205100, Pavir.7NG210800, Pavir.7NG212200, Pavir.7NG212300, Pavir.7NG218400, Pavir.7NG223700, Pavir.7NG226000, Pavir.7NG226900,
Pavir.7NG229900, Pavir.7NG234900, Pavir.7NG243700, Pavir.7NG244700, Pavir.7NG248800, Pavir.7NG251800, Pavir.7NG253600, Pavir.7NG256800, Pavir.7NG258100, Pavir.7NG258900, Pavir.7NG259100, Pavir.7NG259600, Pavir.7NG259700, Pavir.7NG264800, Pavir.7NG265900, Pavir.7NG269000, Pavir.7NG271900, Pavir.7NG272500, Pavir.7NG273200, Pavir.7NG274100, Pavir.7NG274700, Pavir.7NG276500, Pavir.7NG276900, Pavir.7NG277800, Pavir.7NG278000,
Pavir.7NG284900, Pavir.7NG288100, Pavir.7NG292000, Pavir.7NG308500, Pavir.7NG317900, Pavir.7NG321700, Pavir.7NG321800, Pavir.7NG326000, Pavir.7NG327800, Pavir.7NG330700, Pavir.7NG332700, Pavir.7NG333200, Pavir.7NG334800, Pavir.7NG337600, Pavir.7NG337900, Pavir.7NG338400, Pavir.7NG338700, Pavir.7NG341500, Pavir.7NG342500, Pavir.7NG343200, Pavir.7NG343300, Pavir.7NG345300, Pavir.7NG345400, Pavir.7NG345500, Pavir.7NG345800,
Pavir.7NG348400, Pavir.7NG349500, Pavir.7NG359200, Pavir.7NG360400, Pavir.7NG362500, Pavir.7NG362600, Pavir.7NG364800, Pavir.7NG372800, Pavir.7NG372900, Pavir.7NG373700, Pavir.7NG374200, Pavir.7NG375900, Pavir.7NG378000, Pavir.7NG378300, Pavir.7NG382500, Pavir.7NG383900, Pavir.7NG387600, Pavir.7NG390500, Pavir.7NG396100, Pavir.7NG397000, Pavir.7NG398100, Pavir.7NG404500, Pavir.7NG406600, Pavir.7NG408400, Pavir.7NG411400,
Pavir.7NG417200, Pavir.7NG426900, Pavir.7NG429100, Pavir.7NG440500, Pavir.8KG005800, Pavir.8KG007100, Pavir.8KG007200, Pavir.8KG016700, Pavir.8KG020700, Pavir.8KG025300, Pavir.8KG026900, Pavir.8KG027600, Pavir.8KG034500, Pavir.8KG044600, Pavir.8KG045200, Pavir.8KG053600, Pavir.8KG063100, Pavir.8KG066800, Pavir.8KG067000, Pavir.8KG080900, Pavir.8KG082200, Pavir.8KG082500, Pavir.8KG084400, Pavir.8KG087700, Pavir.8KG089200,
Pavir.8KG091200, Pavir.8KG104500, Pavir.8KG107800, Pavir.8KG113100, Pavir.8KG113300, Pavir.8KG116500, Pavir.8KG116900, Pavir.8KG131100, Pavir.8KG143000, Pavir.8KG146400, Pavir.8KG147800, Pavir.8KG155400, Pavir.8KG157600, Pavir.8KG159400, Pavir.8KG169000, Pavir.8KG175600, Pavir.8KG177900, Pavir.8KG178500, Pavir.8KG179000, Pavir.8KG180500, Pavir.8KG181000, Pavir.8KG181800, Pavir.8KG181900, Pavir.8KG192600, Pavir.8KG193100,
Pavir.8KG200500, Pavir.8KG200600, Pavir.8KG210400, Pavir.8KG211000, Pavir.8KG213500, Pavir.8KG217700, Pavir.8KG220400, Pavir.8KG221500, Pavir.8KG240900, Pavir.8KG244800, Pavir.8KG251300, Pavir.8KG254900, Pavir.8KG255000, Pavir.8KG258100, Pavir.8KG262700, Pavir.8KG264300, Pavir.8KG268900, Pavir.8KG269800, Pavir.8KG271500, Pavir.8KG278800, Pavir.8KG279900, Pavir.8KG287500, Pavir.8KG288000, Pavir.8KG289800, Pavir.8KG292500,
Pavir.8KG302800, Pavir.8KG302900, Pavir.8KG310400, Pavir.8KG310500, Pavir.8KG311800, Pavir.8KG312300, Pavir.8KG312700, Pavir.8KG314900, Pavir.8KG322200, Pavir.8KG323300, Pavir.8KG336000, Pavir.8KG336100, Pavir.8KG341900, Pavir.8KG345100, Pavir.8KG350800, Pavir.8KG373200, Pavir.8KG390900, Pavir.8KG395600, Pavir.8KG395800, Pavir.8KG396300, Pavir.8KG396700, Pavir.8NG003100, Pavir.8NG010200, Pavir.8NG011300, Pavir.8NG012700,
Pavir.8NG015100, Pavir.8NG016600, Pavir.8NG019100, Pavir.8NG022500, Pavir.8NG024300, Pavir.8NG032800, Pavir.8NG032900, Pavir.8NG034100, Pavir.8NG041500, Pavir.8NG050600, Pavir.8NG053200, Pavir.8NG054400, Pavir.8NG055200, Pavir.8NG060400, Pavir.8NG060700, Pavir.8NG066900, Pavir.8NG068000, Pavir.8NG071200, Pavir.8NG072700, Pavir.8NG075900, Pavir.8NG085600, Pavir.8NG091000, Pavir.8NG091600, Pavir.8NG092600, Pavir.8NG092700,
Pavir.8NG093000, Pavir.8NG093100, Pavir.8NG093200, Pavir.8NG098000, Pavir.8NG098100, Pavir.8NG100200, Pavir.8NG100500, Pavir.8NG107800, Pavir.8NG113400, Pavir.8NG115200, Pavir.8NG116800, Pavir.8NG116900, Pavir.8NG117500, Pavir.8NG118200, Pavir.8NG118300, Pavir.8NG125000, Pavir.8NG125200, Pavir.8NG128500, Pavir.8NG129000, Pavir.8NG129500, Pavir.8NG148100, Pavir.8NG149700, Pavir.8NG154900, Pavir.8NG166700, Pavir.8NG167100,
Pavir.8NG169400, Pavir.8NG189900, Pavir.8NG191200, Pavir.8NG197800, Pavir.8NG199900, Pavir.8NG202800, Pavir.8NG205300, Pavir.8NG207000, Pavir.8NG209800, Pavir.8NG215600, Pavir.8NG216800, Pavir.8NG217600, Pavir.8NG224900, Pavir.8NG231600, Pavir.8NG245400, Pavir.8NG247400, Pavir.8NG250200, Pavir.8NG253400, Pavir.8NG256500, Pavir.8NG265500, Pavir.8NG271600, Pavir.8NG272500, Pavir.8NG279100, Pavir.8NG323200, Pavir.8NG325400,
Pavir.8NG326300, Pavir.8NG336000, Pavir.8NG342400, Pavir.8NG343000, Pavir.8NG345800, Pavir.8NG346000, Pavir.8NG346600, Pavir.8NG354300, Pavir.8NG355100, Pavir.9KG000600, Pavir.9KG002400, Pavir.9KG003000, Pavir.9KG006200, Pavir.9KG008300, Pavir.9KG010800, Pavir.9KG016000, Pavir.9KG016400, Pavir.9KG017300, Pavir.9KG019100, Pavir.9KG019200, Pavir.9KG020100, Pavir.9KG020600, Pavir.9KG020700, Pavir.9KG026000, Pavir.9KG026200,
Pavir.9KG026500, Pavir.9KG026900, Pavir.9KG029100, Pavir.9KG030000, Pavir.9KG034100, Pavir.9KG036000, Pavir.9KG038400, Pavir.9KG038700, Pavir.9KG038900, Pavir.9KG041200, Pavir.9KG044700, Pavir.9KG048100, Pavir.9KG050800, Pavir.9KG056000, Pavir.9KG056400, Pavir.9KG061100, Pavir.9KG061300, Pavir.9KG061700, Pavir.9KG062800, Pavir.9KG064600, Pavir.9KG066400, Pavir.9KG068900, Pavir.9KG069400, Pavir.9KG071500, Pavir.9KG074300,
Pavir.9KG079600, Pavir.9KG084600, Pavir.9KG087100, Pavir.9KG094200, Pavir.9KG094500, Pavir.9KG098300, Pavir.9KG098400, Pavir.9KG099500, Pavir.9KG099700, Pavir.9KG104000, Pavir.9KG109200, Pavir.9KG109300, Pavir.9KG115500, Pavir.9KG115800, Pavir.9KG116400, Pavir.9KG121400, Pavir.9KG121800, Pavir.9KG125900, Pavir.9KG126000, Pavir.9KG127300, Pavir.9KG132400, Pavir.9KG132600, Pavir.9KG135200, Pavir.9KG137400, Pavir.9KG137500,
Pavir.9KG138600, Pavir.9KG139300, Pavir.9KG140300, Pavir.9KG147800, Pavir.9KG151400, Pavir.9KG156900, Pavir.9KG157400, Pavir.9KG157900, Pavir.9KG158000, Pavir.9KG159600, Pavir.9KG160000, Pavir.9KG161500, Pavir.9KG164000, Pavir.9KG164500, Pavir.9KG169100, Pavir.9KG173000, Pavir.9KG173400, Pavir.9KG176200, Pavir.9KG178300, Pavir.9KG181300, Pavir.9KG185400, Pavir.9KG186300, Pavir.9KG187600, Pavir.9KG190000, Pavir.9KG190700,
Pavir.9KG192300, Pavir.9KG192900, Pavir.9KG193400, Pavir.9KG195000, Pavir.9KG196600, Pavir.9KG198500, Pavir.9KG198600, Pavir.9KG205100, Pavir.9KG205700, Pavir.9KG207500, Pavir.9KG210400, Pavir.9KG214700, Pavir.9KG214900, Pavir.9KG222100, Pavir.9KG222200, Pavir.9KG222800, Pavir.9KG223700, Pavir.9KG223900, Pavir.9KG225400, Pavir.9KG225800, Pavir.9KG225900, Pavir.9KG226000, Pavir.9KG226200, Pavir.9KG230300, Pavir.9KG230400,
Pavir.9KG231100, Pavir.9KG232400, Pavir.9KG233100, Pavir.9KG233600, Pavir.9KG234000, Pavir.9KG237300, Pavir.9KG245100, Pavir.9KG246600, Pavir.9KG250200, Pavir.9KG260400, Pavir.9KG262400, Pavir.9KG264200, Pavir.9KG275200, Pavir.9KG281700, Pavir.9KG285000, Pavir.9KG287700, Pavir.9KG296900, Pavir.9KG299500, Pavir.9KG299900, Pavir.9KG300700, Pavir.9KG303200, Pavir.9KG305100, Pavir.9KG307600, Pavir.9KG307700, Pavir.9KG310500,
Pavir.9KG312000, Pavir.9KG314800, Pavir.9KG317200, Pavir.9KG317300, Pavir.9KG320700, Pavir.9KG322400, Pavir.9KG326300, Pavir.9KG327800, Pavir.9KG334400, Pavir.9KG335100, Pavir.9KG336300, Pavir.9KG337000, Pavir.9KG337300, Pavir.9KG340700, Pavir.9KG344900, Pavir.9KG345000, Pavir.9KG346000, Pavir.9KG348800, Pavir.9KG348900, Pavir.9KG351600, Pavir.9KG352700, Pavir.9KG358900, Pavir.9KG359100, Pavir.9KG359200, Pavir.9KG359300,
Pavir.9KG359600, Pavir.9KG363500, Pavir.9KG363900, Pavir.9KG365700, Pavir.9KG366100, Pavir.9KG369100, Pavir.9KG371300, Pavir.9KG371400, Pavir.9KG375900, Pavir.9KG379700, Pavir.9KG383000, Pavir.9KG384900, Pavir.9KG385500, Pavir.9KG385900, Pavir.9KG388800, Pavir.9KG390200, Pavir.9KG391000, Pavir.9KG392900, Pavir.9KG393400, Pavir.9KG394700, Pavir.9KG398200, Pavir.9KG399400, Pavir.9KG405800, Pavir.9KG405900, Pavir.9KG406800,
Pavir.9KG410500, Pavir.9KG410600, Pavir.9KG411600, Pavir.9KG411800, Pavir.9KG413100, Pavir.9KG414100, Pavir.9KG414300, Pavir.9KG416700, Pavir.9KG422700, Pavir.9KG426200, Pavir.9KG426900, Pavir.9KG427200, Pavir.9KG427300, Pavir.9KG427400, Pavir.9KG429000, Pavir.9KG431900, Pavir.9KG432000, Pavir.9KG433700, Pavir.9KG434600, Pavir.9KG435200, Pavir.9KG440100, Pavir.9KG440400, Pavir.9KG443400, Pavir.9KG445800, Pavir.9KG446900,
Pavir.9KG448600, Pavir.9KG451000, Pavir.9KG455100, Pavir.9KG456000, Pavir.9KG456600, Pavir.9KG456800, Pavir.9KG457400, Pavir.9KG457800, Pavir.9KG462400, Pavir.9KG462700, Pavir.9KG466000, Pavir.9KG466700, Pavir.9KG468700, Pavir.9KG469200, Pavir.9KG469300, Pavir.9KG470800, Pavir.9KG470900, Pavir.9KG474100, Pavir.9KG474300, Pavir.9KG482400, Pavir.9KG484000, Pavir.9KG484100, Pavir.9KG488600, Pavir.9KG496900, Pavir.9KG497000,
Pavir.9KG497200, Pavir.9KG497600, Pavir.9KG500300, Pavir.9KG501500, Pavir.9KG506600, Pavir.9KG507000, Pavir.9KG507900, Pavir.9KG509000, Pavir.9KG509400, Pavir.9KG510700, Pavir.9KG510900, Pavir.9KG519100, Pavir.9KG519200, Pavir.9KG519300, Pavir.9KG526200, Pavir.9KG527600, Pavir.9KG529100, Pavir.9KG535800, Pavir.9KG535900, Pavir.9KG540400, Pavir.9KG540500, Pavir.9KG544300, Pavir.9KG549800, Pavir.9KG549900, Pavir.9KG551000,
Pavir.9KG551300, Pavir.9KG551800, Pavir.9KG552700, Pavir.9KG552800, Pavir.9KG554200, Pavir.9KG562500, Pavir.9KG564800, Pavir.9KG565300, Pavir.9KG565600, Pavir.9KG566400, Pavir.9KG566500, Pavir.9KG566900, Pavir.9KG567500, Pavir.9KG568700, Pavir.9KG570100, Pavir.9KG571200, Pavir.9KG576200, Pavir.9KG579700, Pavir.9KG582000, Pavir.9KG582200, Pavir.9KG583100, Pavir.9KG583400, Pavir.9KG584300, Pavir.9KG588800, Pavir.9KG589000,
Pavir.9KG589100, Pavir.9KG589800, Pavir.9KG589900, Pavir.9KG594500, Pavir.9KG595100, Pavir.9KG601600, Pavir.9KG601900, Pavir.9KG603200, Pavir.9KG606100, Pavir.9KG606900, Pavir.9KG607000, Pavir.9KG608800, Pavir.9KG620300, Pavir.9KG622000, Pavir.9KG625300, Pavir.9KG631700, Pavir.9KG632500, Pavir.9KG634600, Pavir.9KG635500, Pavir.9KG635600, Pavir.9KG635700, Pavir.9KG635800, Pavir.9KG635900, Pavir.9KG636500, Pavir.9KG637600,
Pavir.9KG637700, Pavir.9KG642400, Pavir.9KG644300, Pavir.9KG649100, Pavir.9KG652600, Pavir.9KG653500, Pavir.9KG655600, Pavir.9KG655700, Pavir.9KG656200, Pavir.9NG000500, Pavir.9NG000600, Pavir.9NG001600, Pavir.9NG008900, Pavir.9NG011100, Pavir.9NG011200, Pavir.9NG011700, Pavir.9NG014300, Pavir.9NG014400, Pavir.9NG016700, Pavir.9NG017500, Pavir.9NG023600, Pavir.9NG025700, Pavir.9NG026700, Pavir.9NG027100, Pavir.9NG027600,
Pavir.9NG027900, Pavir.9NG028800, Pavir.9NG030400, Pavir.9NG030500, Pavir.9NG034400, Pavir.9NG035000, Pavir.9NG036400, Pavir.9NG042000, Pavir.9NG042900, Pavir.9NG043500, Pavir.9NG045100, Pavir.9NG045200, Pavir.9NG052300, Pavir.9NG055300, Pavir.9NG056100, Pavir.9NG056300, Pavir.9NG056400, Pavir.9NG056600, Pavir.9NG059900, Pavir.9NG060000, Pavir.9NG061800, Pavir.9NG062200, Pavir.9NG064100, Pavir.9NG067100, Pavir.9NG068300,
Pavir.9NG070200, Pavir.9NG071900, Pavir.9NG072000, Pavir.9NG074700, Pavir.9NG074800, Pavir.9NG075800, Pavir.9NG075900, Pavir.9NG077100, Pavir.9NG079800, Pavir.9NG081200, Pavir.9NG081600, Pavir.9NG082900, Pavir.9NG083100, Pavir.9NG085500, Pavir.9NG098300, Pavir.9NG105700, Pavir.9NG107400, Pavir.9NG108600, Pavir.9NG110300, Pavir.9NG110400, Pavir.9NG110700, Pavir.9NG112800, Pavir.9NG113700, Pavir.9NG114300, Pavir.9NG117600,
Pavir.9NG118600, Pavir.9NG119900, Pavir.9NG120200, Pavir.9NG125200, Pavir.9NG126100, Pavir.9NG127000, Pavir.9NG129000, Pavir.9NG131700, Pavir.9NG133100, Pavir.9NG133200, Pavir.9NG134400, Pavir.9NG134800, Pavir.9NG135700, Pavir.9NG136000, Pavir.9NG136100, Pavir.9NG137900, Pavir.9NG141000, Pavir.9NG146000, Pavir.9NG146100, Pavir.9NG147400, Pavir.9NG150900, Pavir.9NG152900, Pavir.9NG153700, Pavir.9NG153800, Pavir.9NG154900,
Pavir.9NG155700, Pavir.9NG157900, Pavir.9NG164800, Pavir.9NG166600, Pavir.9NG167600, Pavir.9NG168700, Pavir.9NG170500, Pavir.9NG170800, Pavir.9NG171700, Pavir.9NG176800, Pavir.9NG177000, Pavir.9NG181200, Pavir.9NG185300, Pavir.9NG193700, Pavir.9NG200700, Pavir.9NG200900, Pavir.9NG209700, Pavir.9NG213200, Pavir.9NG214100, Pavir.9NG220400, Pavir.9NG221900, Pavir.9NG222700, Pavir.9NG222900, Pavir.9NG224800, Pavir.9NG225600,
Pavir.9NG228700, Pavir.9NG229200, Pavir.9NG230100, Pavir.9NG235100, Pavir.9NG239100, Pavir.9NG239200, Pavir.9NG241300, Pavir.9NG243000, Pavir.9NG252000, Pavir.9NG253500, Pavir.9NG254400, Pavir.9NG254500, Pavir.9NG254900, Pavir.9NG259300, Pavir.9NG259500, Pavir.9NG259600, Pavir.9NG261800, Pavir.9NG264700, Pavir.9NG265100, Pavir.9NG265200, Pavir.9NG267300, Pavir.9NG268200, Pavir.9NG268400, Pavir.9NG269200, Pavir.9NG270400,
Pavir.9NG271400, Pavir.9NG272100, Pavir.9NG276100, Pavir.9NG277200, Pavir.9NG278500, Pavir.9NG278600, Pavir.9NG283200, Pavir.9NG283500, Pavir.9NG285900, Pavir.9NG287400, Pavir.9NG290000, Pavir.9NG292000, Pavir.9NG293300, Pavir.9NG294400, Pavir.9NG295300, Pavir.9NG296300, Pavir.9NG299700, Pavir.9NG300900, Pavir.9NG304600, Pavir.9NG305900, Pavir.9NG306900, Pavir.9NG307000, Pavir.9NG307300, Pavir.9NG308200, Pavir.9NG308400,
Pavir.9NG309300, Pavir.9NG309600, Pavir.9NG311100, Pavir.9NG315200, Pavir.9NG315900, Pavir.9NG321600, Pavir.9NG326600, Pavir.9NG327300, Pavir.9NG332800, Pavir.9NG341100, Pavir.9NG341600, Pavir.9NG345400, Pavir.9NG346400, Pavir.9NG348800, Pavir.9NG348900, Pavir.9NG349000, Pavir.9NG354000, Pavir.9NG355000, Pavir.9NG358300, Pavir.9NG359700, Pavir.9NG361600, Pavir.9NG362400, Pavir.9NG366100, Pavir.9NG366400, Pavir.9NG367200,
Pavir.9NG367600, Pavir.9NG368200, Pavir.9NG369300, Pavir.9NG370500, Pavir.9NG374400, Pavir.9NG377200, Pavir.9NG382200, Pavir.9NG382300, Pavir.9NG384300, Pavir.9NG385500, Pavir.9NG393000, Pavir.9NG396400, Pavir.9NG396500, Pavir.9NG405400, Pavir.9NG405500, Pavir.9NG408300, Pavir.9NG413300, Pavir.9NG415300, Pavir.9NG415400, Pavir.9NG429000, Pavir.9NG432200, Pavir.9NG435300, Pavir.9NG438100, Pavir.9NG438400, Pavir.9NG438600,
Pavir.9NG439900, Pavir.9NG440000, Pavir.9NG440700, Pavir.9NG442500, Pavir.9NG443500, Pavir.9NG445500, Pavir.9NG445600, Pavir.9NG456400, Pavir.9NG456500, Pavir.9NG460200, Pavir.9NG460600, Pavir.9NG466300, Pavir.9NG469100, Pavir.9NG470100, Pavir.9NG470200, Pavir.9NG477800, Pavir.9NG479500, Pavir.9NG479900, Pavir.9NG484600, Pavir.9NG486200, Pavir.9NG488400, Pavir.9NG491400, Pavir.9NG491700, Pavir.9NG500000, Pavir.9NG513100,
Pavir.9NG514200, Pavir.9NG516000, Pavir.9NG518300, Pavir.9NG520500, Pavir.9NG521100, Pavir.9NG527300, Pavir.9NG530700, Pavir.9NG532500, Pavir.9NG533500, Pavir.9NG533600, Pavir.9NG534800, Pavir.9NG535300, Pavir.9NG538200, Pavir.9NG539800, Pavir.9NG552800, Pavir.9NG552900, Pavir.9NG553000, Pavir.9NG553800, Pavir.9NG555200, Pavir.9NG557400, Pavir.9NG560200, Pavir.9NG564700, Pavir.9NG564900, Pavir.9NG565300, Pavir.9NG565900,
Pavir.9NG567300, Pavir.9NG580600, Pavir.9NG583400, Pavir.9NG585800, Pavir.9NG590700, Pavir.9NG592100, Pavir.9NG592600, Pavir.9NG596400, Pavir.9NG596900, Pavir.9NG603500, Pavir.9NG606200, Pavir.9NG610700, Pavir.9NG611500, Pavir.9NG613300, Pavir.9NG613900, Pavir.9NG614700, Pavir.9NG615100, Pavir.9NG617700, Pavir.9NG619100, Pavir.9NG621100, Pavir.9NG621500, Pavir.9NG621700, Pavir.9NG622200, Pavir.9NG626700, Pavir.9NG626900,
Pavir.9NG627000, Pavir.9NG628200, Pavir.9NG628500, Pavir.9NG629800, Pavir.9NG637300, Pavir.9NG641800, Pavir.9NG648100, Pavir.9NG651400, Pavir.9NG652400, Pavir.9NG655400, Pavir.9NG656300, Pavir.9NG656600, Pavir.9NG657300, Pavir.9NG658300, Pavir.9NG663500, Pavir.9NG663800, Pavir.9NG664600, Pavir.9NG670800, Pavir.9NG681100, Pavir.9NG681200, Pavir.9NG681500, Pavir.9NG685800, Pavir.9NG687500, Pavir.9NG688400, Pavir.9NG690400,
Pavir.9NG690500, Pavir.9NG699200, Pavir.9NG699700, Pavir.9NG701200, Pavir.9NG708000, Pavir.9NG708100, Pavir.9NG710100, Pavir.9NG710300, Pavir.9NG712300, Pavir.9NG713600, Pavir.9NG714000, Pavir.9NG717500, Pavir.9NG718700, Pavir.9NG719500, Pavir.9NG728200, Pavir.9NG730200, Pavir.9NG731200, Pavir.9NG736700, Pavir.9NG736900, Pavir.9NG737300, Pavir.9NG738800, Pavir.9NG739600, Pavir.9NG740100, Pavir.9NG740500, Pavir.9NG742000,
Pavir.9NG743700, Pavir.9NG744100, Pavir.9NG747500, Pavir.9NG753000, Pavir.9NG756600, Pavir.9NG758600, Pavir.9NG758800, Pavir.9NG760400, Pavir.9NG761500, Pavir.9NG761600, Pavir.9NG761700, Pavir.9NG766500, Pavir.9NG766600, Pavir.9NG771000, Pavir.9NG771900, Pavir.9NG775700, Pavir.9NG778200, Pavir.9NG779800, Pavir.9NG781400, Pavir.9NG783700, Pavir.9NG785700, Pavir.9NG792700, Pavir.9NG797900, Pavir.9NG798400, Pavir.9NG801600,
Pavir.9NG803900, Pavir.9NG809500, Pavir.9NG816400, Pavir.9NG818500, Pavir.9NG818600, Pavir.9NG826000, Pavir.9NG826900, Pavir.9NG827800, Pavir.9NG828100, Pavir.9NG828600, Pavir.9NG833900, Pavir.9NG834800, Pavir.9NG840000, Pavir.9NG840600, Pavir.9NG841600, Pavir.9NG845500, Pavir.9NG847000, Pavir.9NG849500, Pavir.9NG852000, Pavir.9NG855100, Pavir.J002300, Pavir.J008700, Pavir.J008900, Pavir.J010400, Pavir.J011800,
Pavir.J027500, Pavir.J038100, Pavir.J038500, Pavir.J042100, Pavir.J050400, Pavir.J054500, Pavir.J054800, Pavir.J055900, Pavir.J062700, Pavir.J063700, Pavir.J070700, Pavir.J072500, Pavir.J072600, Pavir.J078600, Pavir.J086300, Pavir.J095300, Pavir.J096800, Pavir.J106600, Pavir.J112100, Pavir.J125800, Pavir.J126100, Pavir.J137800, Pavir.J139100, Pavir.J140700, Pavir.J175800,
Pavir.J179800, Pavir.J185600, Pavir.J187500, Pavir.J190300, Pavir.J193300, Pavir.J197400, Pavir.J199600, Pavir.J203300, Pavir.J204700, Pavir.J205700, Pavir.J206100, Pavir.J207500, Pavir.J207600, Pavir.J207700, Pavir.J213600, Pavir.J213800, Pavir.J220300, Pavir.J221800, Pavir.J222600, Pavir.J229800, Pavir.J230000, Pavir.J230200, Pavir.J230300, Pavir.J233800, Pavir.J233900,
Pavir.J238400, Pavir.J245500, Pavir.J246400, Pavir.J251500, Pavir.J256000, Pavir.J258300, Pavir.J260900, Pavir.J261700, Pavir.J266200, Pavir.J266400, Pavir.J267200, Pavir.J267600, Pavir.J268100, Pavir.J269000, Pavir.J269400, Pavir.J271500, Pavir.J279500, Pavir.J280400, Pavir.J286000, Pavir.J290900, Pavir.J293300, Pavir.J295800, Pavir.J296000, Pavir.J304300, Pavir.J304600,
Pavir.J304700, Pavir.J305100, Pavir.J306000, Pavir.J310100, Pavir.J322100, Pavir.J322800, Pavir.J328500, Pavir.J335900, Pavir.J336000, Pavir.J337200, Pavir.J342800, Pavir.J344600, Pavir.J345800, Pavir.J346500, Pavir.J347200, Pavir.J353500, Pavir.J353700, Pavir.J356500, Pavir.J357000, Pavir.J364300, Pavir.J365100, Pavir.J368700, Pavir.J372700, Pavir.J381800, Pavir.J396900,
Pavir.J397600, Pavir.J400000, Pavir.J401700, Pavir.J401800, Pavir.J402000, Pavir.J402100, Pavir.J402300, Pavir.J402700, Pavir.J403400, Pavir.J406600, Pavir.J408400, Pavir.J414000, Pavir.J417000, Pavir.J424900, Pavir.J425300, Pavir.J425900, Pavir.J426000, Pavir.J426100, Pavir.J428400, Pavir.J430900, Pavir.J435100, Pavir.J435400, Pavir.J436200, Pavir.J441300, Pavir.J446500,
Pavir.J450700, Pavir.J451700, Pavir.J452500, Pavir.J453300, Pavir.J458500, Pavir.J460800, Pavir.J462400, Pavir.J462600, Pavir.J463700, Pavir.J467800, Pavir.J469400, Pavir.J474900, Pavir.J482800, Pavir.J483900, Pavir.J489700, Pavir.J491100, Pavir.J491200, Pavir.J495200, Pavir.J495600, Pavir.J496900, Pavir.J500200, Pavir.J500900, Pavir.J502900, Pavir.J503200, Pavir.J503500,
Pavir.J503700, Pavir.J503800, Pavir.J503900, Pavir.J504200, Pavir.J504400, Pavir.J504500, Pavir.J504600, Pavir.J504700, Pavir.J507200, Pavir.J507300, Pavir.J510000, Pavir.J513500, Pavir.J515700, Pavir.J518100, Pavir.J531100, Pavir.J532900, Pavir.J538200, Pavir.J540700, Pavir.J545400, Pavir.J546300, Pavir.J548000, Pavir.J548900, Pavir.J550200, Pavir.J550300, Pavir.J553300,
Pavir.J553400, Pavir.J556700, Pavir.J559700, Pavir.J560100, Pavir.J562400, Pavir.J562800, Pavir.J567300, Pavir.J567500, Pavir.J567600, Pavir.J571100, Pavir.J574900, Pavir.J575500, Pavir.J581900, Pavir.J582800, Pavir.J583200, Pavir.J583600, Pavir.J586000, Pavir.J596200, Pavir.J597000, Pavir.J597500, Pavir.J602700, Pavir.J603600, Pavir.J603700, Pavir.J608300, Pavir.J616600,
Pavir.J619800, Pavir.J619900, Pavir.J622800, Pavir.J622900, Pavir.J624500, Pavir.J627200, Pavir.J633400, Pavir.J633600, Pavir.J639500, Pavir.J641800, Pavir.J642100, Pavir.J642400, Pavir.J660800, Pavir.J672800, Pavir.J675900, Pavir.J687500, Pavir.J689800, Pavir.J699500, Pavir.J712300, Pavir.J716700, Pavir.J736000, Pavir.J739100, Pavir.J755700, Pavir.J755800, Pavir.J756200,
Pavir.J756600, Pavir.J780100

Regulon: Pavir.9KG612500 targets
